jasmonoyl-L-isoleucine inactivation

Organism: Ricinus communis
Source: CastorbeanCyc enzyme list, placed on PMN pathways by enzyme name (computationally predicted pathway/genome database)

Identifier: PWY-7859
Pathway class: Metabolite Inactivation
Linked pathways: (+)-7-epi-jasmonoyl-L-isoleucine -> jasmonoyl-amino acid conjugates biosynthesis I
Expected taxonomic range: Viridiplantae
Expected taxonomic range: Viridiplantae
References: PMID 27459369, 17995915, 21576464, 25210037, 24467969, 12637544

Summary (from the reference record of this pathway):
Jasmonates, including the conjugate jasmonoyl-L-isoleucine (JA-ILe), are an important class of compounds, related to jasmonic acid, found in many, if not all, plant species. These compounds may participate in a number of biological processes including resistance to herbivores and some pathogens, senescence, reproductive development, and protection against ozone [PMID 16807821, 17513307, 19025383]. The hormonal action of jasmonate is controlled by the precise balance between its biosynthesis and inactivation. One of the main inactivation pathways is the oxidation of jasmonoyl-L-isoleucine at the C-12 position. Three successive oxidation steps, catalyzed by cytochromes P450 CYP94B3 and CYP94C1, can convert the compound to (+)-7-epi-12-hydroxyjasmonoyl-L-isoleucine (12-OHJA), (+)-7-epi-12-oxojasmonoyl-L-isoleucine and (+)-7-epi-12-hydroxy-12-oxojasmonoyl-L-isoleucine [PMID 22215670, 26164240]. The biological role of 12-OHJA is ambiguous. It has been shown to induce tuber formation in potatoes. It appears not to effect root growth and germination in tomato [PMID 17995915], although it does prompt distinct sets of transcriptional changes in that plant [PMID 17995915]. 12OH-JA-Ile is less effective than JA-Ile in promoting COI1-JAZ interaction, although it still maintains some activity as a receptor ligand [PMID 21576464]. 12COOH-JA-Ile, on the other hand, is completely inactive in promoting COI1-JAZ interaction [PMID 25210037]. A branching point exists at the level of (+)-7-epi-12-hydroxyjasmonoyl-L-isoleucine due to the action of hydrolases encoded by the ILL4 and ILL6 genes, which liberate the isoleucyl group, generating cis-tuberonic acid, which so far appears to be inactive. cis-tuberonic acid is known to be sulfated into a 12-hydroxyjasmonate sulfate (12-OHJA) [PMID 17995915] and glucosylated into cis-tuberonic acid glucoside [PMID 24467969]. No biological activity has been attributed to the sulfated 12-OHJA derivative. Unlike methyl JA, a 12-hydroxyjasmonate sulfate does not inhibit germination or root elongation in tomato seedlings [PMID 17995915]. Its fate is also not clear, but it is not likely to be a hydrolyzable storage form of hydroxyjasmonate because the Arabidopsis genome is not predicted to encode sulfatases [PMID 12637544].

Steps:
1. (+)-7-epi-jasmonoyl-L-isoleucine + NADPH + dioxygen + H+ => (+)-7-epi-12-hydroxyjasmonoyl-L-isoleucine + NADP+ + H2O (EC 1.14.13; RXN-12421)
   enzyme: jasmonoyl-L-amino acid 12-hydroxylase, encoded by 30078.T000068, 30147.T000788, 30190.T000174, 29811.T000010, 29883.T000070, 29883.T000072
2. (+)-7-epi-12-hydroxyjasmonoyl-L-isoleucine + a reduced [NADPH-hemoprotein reductase] + dioxygen => (+)-7-epi-12-oxojasmonoyl-L-isoleucine + an oxidized [NADPH-hemoprotein reductase] + 2 H2O (RXN-18479)
   no enzyme is linked to this step in the database
3. (+)-7-epi-12-oxojasmonoyl-L-isoleucine + a reduced [NADPH-hemoprotein reductase] + dioxygen => (+)-7-epi-12-hydroxy-12-oxojasmonoyl-L-isoleucine + H2O + an oxidized [NADPH-hemoprotein reductase] + H+ (RXN-18480)
   no enzyme is linked to this step in the database
4. (+)-7-epi-12-hydroxyjasmonoyl-L-isoleucine + H2O => cis-tuberonic acid + L-isoleucine (EC 3.5.1.127; RXN-18481)
   enzyme: jasmonoyl-L-isoleucine hydrolase, encoded by 29908.T000176, 29912.T000146, 30146.T000012, 30146.T000013, 29736.T000111, 29764.T000017
   follows step 1
5. UDP-α-D-glucose + cis-tuberonic acid => cis-tuberonic acid glucoside + UDP + H+ (EC 2.4.1.-; RXN-18482)
   no enzyme is linked to this step in the database
6. tuberonic acid + 3'-phosphoadenylyl-sulfate => adenosine 3',5'-bisphosphate + a 12-hydroxyjasmonate sulfate + H+ (EC 2.8.2; RXN-10451)
   enzyme: 12-hydroxyjasmonate sulfotransferase, encoded by 30040.T000001, 29609.T000025, 29686.T000001, 35683.T000001
   follows step 4

Genes (16): 30078.T000068, 30147.T000788, 30190.T000174, 29811.T000010, 29883.T000070, 29883.T000072, 29908.T000176, 29912.T000146, 30146.T000012, 30146.T000013, 29736.T000111, 29764.T000017, 30040.T000001, 29609.T000025, 29686.T000001, 35683.T000001
